Urate degradation in Acidomonas methanolica NBRC 104435

Class: Purine metabolism. Proteins placed by automatic annotation (unreviewed entries).

Sub-pathway: (S)-allantoin from urate
Step 3 of 3: 2-oxo-4-hydroxy-4-carboxy-5-ureidoimidazoline decarboxylase (EC 4.1.1.97). Genes: Amme_038_070 (A0A023D4U3)
  5-hydroxy-2-oxo-4-ureido-2,5-dihydro-1H-imidazole-5-carboxylate + H(+) = (S)-allantoin + CO2 [RHEA:26301]
